A KEGG organism pathway
Organism: Echinops telfairi (small Madagascar hedgehog) (Eukaryotes > Animals > Mammals > other Eutheria)
Genes are placed on KEGG's reference pathway by orthology. The organism may not use every step.

Interactions and regulation (reference wiring, genes placed by orthology)
CREBBP/EP300 binds HIF1A/EPAS1.
HIF1A/EPAS1 induces expression of SLC2A1, VEGFA, TGFB1/TGFB2/TGFB3, PDGFB and TGFA.
EGLN2/EGLN3/EGLN1 activates HIF1A/EPAS1.
ARNT/ARNT2 binds HIF1A/EPAS1.
HGF activates MET.
MET activates GAB1 by phosphorylation.
MET activates GRB2.
GRB2 activates SOS2/SOS1.
GAB1 activates PIK3CD group (PIK3CD, PIK3CA, PIK3CB, PIK3R1, PIK3R2, 101657368 [PIK3R1_2_3]), CRK/CRKL, PTPN11 and GRB2.
PTPN11 acts indirectly on MAPK3/MAPK1.
MAPK3/MAPK1 activates ETS1 and JUN by phosphorylation.
CRK/CRKL activates RAPGEF1.
RAPGEF1 activates RAP1A group (RAP1A, RAP1B, 101641765 [RAP1B], 101664314 [RAP1B]).
PIK3CD group acts indirectly on AKT2/AKT1/AKT3.
AKT2/AKT1/AKT3 inhibits BAD.
BRAF/RAF1/ARAF activates MAP2K1/MAP2K2 by phosphorylation.
MAP2K1/MAP2K2 activates MAPK3/MAPK1 by phosphorylation.
RAC1 activates PAK1 group (PAK1, PAK2, PAK3, PAK4, PAK5, 101658717 [PAK6]).
CDC42/101644037 [CDC42] activates PAK1 group.
Fumarate inhibits EGLN2/EGLN3/EGLN1.

Genes
PIK3CD (101640675): phosphatidylinositol 4,5-bisphosphate 3-kinase catalytic subunit delta isoform [K00922; EC 2.7.1.153]
PIK3CA (101641853): phosphatidylinositol 4,5-bisphosphate 3-kinase catalytic subunit alpha isoform [K00922; EC 2.7.1.153]
PIK3CB (101654217): phosphatidylinositol 4,5-bisphosphate 3-kinase catalytic subunit beta isoform [K00922; EC 2.7.1.153]
101648699: fumarate hydratase, mitochondrial [K01679; EC 4.2.1.2]
FH (123521997): fumarate hydratase, mitochondrial [K01679; EC 4.2.1.2]
BAD (101658729): bcl2-associated agonist of cell death [K02158]
PIK3R1 (101655654): phosphatidylinositol 3-kinase regulatory subunit alpha isoform X1 [K02649]
101657368: phosphoinositide-3-kinase regulatory subunit alpha/beta/delta [K02649]
PIK3R2 (101659995): phosphatidylinositol 3-kinase regulatory subunit beta [K02649]
ETS1 (101661568): protein C-ets-1 isoform X2 [K02678]
HRAS (101663997): GTPase HRas isoform X1 [K02833]
SOS2 (101646109): son of sevenless homolog 2 [K03099]
SOS1 (101649001): son of sevenless homolog 1 isoform X1 [K03099]
RBX1 (101646762): E3 ubiquitin-protein ligase RBX1 [K03868; EC 2.3.2.32]
101662489: E3 ubiquitin-protein ligase RBX1-like [K03868; EC 2.3.2.32]
CUL2 (101654589): cullin-2 isoform X2 [K03870]
VHL (101651152): von Hippel-Lindau disease tumor suppressor [K03871]
ELOC (101648670): elongin-C [K03872]
101649233: elongin-C-like [K03872]
ELOB (101644459): elongin-B [K03873]
RAP1A (101661777): ras-related protein Rap-1A [K04353]
GRB2 (101660259): growth factor receptor-bound protein 2 isoform X1 [K04364]
BRAF (101657046): serine/threonine-protein kinase B-raf isoform X3 [K04365; EC 2.7.11.1]
RAF1 (101656360): RAF proto-oncogene serine/threonine-protein kinase isoform X3 [K04366; EC 2.7.11.1]
MAP2K1 (101650474): dual specificity mitogen-activated protein kinase kinase 1 [K04368; EC 2.7.12.2]
MAP2K2 (101643986): dual specificity mitogen-activated protein kinase kinase 2 [K04369; EC 2.7.12.2]
MAPK3 (101648971): mitogen-activated protein kinase 3 [K04371; EC 2.7.11.24]
MAPK1 (101661786): mitogen-activated protein kinase 1 [K04371; EC 2.7.11.24]
RAC1 (101644576): ras-related C3 botulinum toxin substrate 1 [K04392]
101644037: cell division control protein 42 homolog [K04393]
CDC42 (101647533): cell division control protein 42 homolog [K04393]
PAK1 (101645746): serine/threonine-protein kinase PAK 1 [K04409; EC 2.7.11.1]
PAK2 (101655687): serine/threonine-protein kinase PAK 2 [K04410; EC 2.7.11.1]
CRK (101644047): adapter molecule crk [K04438]
CRKL (101660211): crk-like protein [K04438]
JUN (101656959): transcription factor AP-1 [K04448]
AKT2 (101643102): RAC-beta serine/threonine-protein kinase [K04456; EC 2.7.11.1]
AKT1 (101649881): RAC-alpha serine/threonine-protein kinase [K04456; EC 2.7.11.1]
AKT3 (101655315): RAC-gamma serine/threonine-protein kinase isoform X1 [K04456; EC 2.7.11.1]
CREBBP (101641939): CREB-binding protein [K04498; EC 2.3.1.48]
EP300 (101647070): histone acetyltransferase p300 isoform X2 [K04498; EC 2.3.1.48]
MET (101651069): hepatocyte growth factor receptor [K05099; EC 2.7.10.1]
VEGFA (101655464): vascular endothelial growth factor A [K05448]
HGF (101659919): hepatocyte growth factor isoform X1 [K05460]
PAK3 (101657127): serine/threonine-protein kinase PAK 3 isoform X3 [K05733; EC 2.7.11.1]
PAK4 (101640920): serine/threonine-protein kinase PAK 4 [K05734; EC 2.7.11.1]
101658717: serine/threonine-protein kinase PAK 6 [K05735; EC 2.7.11.1]
PAK5 (101646840): serine/threonine-protein kinase PAK 5 [K05736; EC 2.7.11.1]
RAPGEF1 (101657149): rap guanine nucleotide exchange factor 1 isoform X6 [K06277]
CDKN1A (101660587): cyclin-dependent kinase inhibitor 1 [K06625]
PTPN11 (101642693): tyrosine-protein phosphatase non-receptor type 11 [K07293; EC 3.1.3.48]
SLC2A1 (101659113): solute carrier family 2, facilitated glucose transporter member 1 [K07299]
KRAS (101639926): GTPase KRas isoform X3 [K07827]
101649328: GTPase NRas-like [K07828]
NRAS (101653520): GTPase NRas [K07828]
101641765: ras-related protein Rap-1b [K07836]
RAP1B (101659498): ras-related protein Rap-1b [K07836]
101664314: ras-related protein Rap-1b-like [K07836]
HIF1A (101658427): hypoxia-inducible factor 1-alpha [K08268]
TGFA (101659761): protransforming growth factor alpha [K08774]
ARAF (101648298): serine/threonine-protein kinase A-Raf isoform X1 [K08845; EC 2.7.11.1]
EPAS1 (101644219): endothelial PAS domain-containing protein 1 [K09095]
ARNT (101657179): aryl hydrocarbon receptor nuclear translocator isoform X1 [K09097]
TFE3 (101638099): transcription factor E3 isoform X1 [K09105]
EGLN2 (101648186): prolyl hydroxylase EGLN2 isoform X1 [K09592; EC 1.14.11.29]
EGLN3 (101652145): prolyl hydroxylase EGLN3 [K09592; EC 1.14.11.29]
EGLN1 (101658280): egl nine homolog 1 [K09592; EC 1.14.11.29]
GAB1 (101653483): GRB2-associated-binding protein 1 isoform X1 [K09593]
FLCN (101641559): folliculin [K09594]
PRCC (101652348): proline-rich protein PRCC [K13105]
TGFB1 (101650988): transforming growth factor beta-1 proprotein [K13375]
TGFB2 (101639819): transforming growth factor beta-2 proprotein isoform X2 [K13376]
TGFB3 (101642513): transforming growth factor beta-3 proprotein [K13377]
ARNT2 (101644469): aryl hydrocarbon receptor nuclear translocator 2 [K15589]
PDGFB (101642424): platelet-derived growth factor subunit B [K17386]

Name of this pathway: Renal cell carcinoma - Echinops telfairi (small Madagascar hedgehog)
KEGG pathway etf05211
Class: Human Diseases > Cancer: specific types
